Organism: Chloropsis hardwickii. Proteins placed by automatic annotation (unreviewed entries).

Sub-pathway: (R)-lactate from methylglyoxal
Step 1 of 2: lactoylglutathione lyase (EC 4.4.1.5). Genes: Glo1 (CHLHAR_R04794, A0A850UIF8)
  (R)-S-lactoylglutathione = methylglyoxal + glutathione [RHEA:19069]

Pathway: methylglyoxal degradation (secondary metabolite metabolism) in Chloropsis hardwickii.
